1-deoxy-D-xylulose 5-phosphate biosynthesis in Sporolactobacillus nakayamae

Class: Metabolic intermediate biosynthesis. Proteins placed by automatic annotation (unreviewed entries).

Sub-pathway: 1-deoxy-D-xylulose 5-phosphate from D-glyceraldehyde 3-phosphate and pyruvate
Step 1 of 1: 1-deoxy-D-xylulose-5-phosphate synthase (EC 2.2.1.7). Genes: dxs (SAMN02982927_03118, A0A1I2VJ54)
  D-glyceraldehyde 3-phosphate + pyruvate + H(+) = 1-deoxy-D-xylulose 5-phosphate + CO2 [RHEA:12605]
